AGORA2 Photobacterium angustum S14: Tyrosine metabolism
Organism: Photobacterium angustum S14
5 reactions and 8 genes.
Reactions are grouped by the subsystem they have in other AGORA2 strains.

- 5-Carboxymethyl-2-hydroxymuconate <=> 5-Carboxy-2-oxohept-3-enedioate in the cytoplasm. 5 carboxymethyl 2 hydroxymuconate delta isomerase (EC 5.3.3.10), encoded by Photobacterium_angustum_S14__.RAST.CDS.2061.
- NAD+ + Prephenate => 3-(4-hydroxyphenyl)pyruvate + CO2 + NADH in the cytoplasm. prephenate dehydrogenase (EC 1.3.1.12), encoded by Photobacterium_angustum_S14__.RAST.CDS.817.
- 3-(4-hydroxyphenyl)pyruvate + O2 => CO2 + homogentisate in the cytoplasm. 4-Hydroxyphenylpyruvate:Oxygen Oxidoreductase (EC 1.13.11.27), encoded by Photobacterium_angustum_S14__.RAST.CDS.3945.
- 2-Oxoglutarate + L-tyrosine <=> 3-(4-hydroxyphenyl)pyruvate + L-glutamate in the cytoplasm. Tyrosine Transaminase (EC 2.6.1.1, 2.6.1.5, 2.6.1.57, 2.6.1.9), encoded by Photobacterium_angustum_S14__.RAST.CDS.1468 or Photobacterium_angustum_S14__.RAST.CDS.147 or Photobacterium_angustum_S14__.RAST.CDS.3843 or Photobacterium_angustum_S14__.RAST.CDS.2470 or (Photobacterium_angustum_S14__.RAST.CDS.1227 and unknown gene).
- NADP+ + Prephenate => 3-(4-hydroxyphenyl)pyruvate + CO2 + NADPH in the cytoplasm. PrephenateNADP+ oxidoreductase(decarboxylating) (EC 1.3.1.13), encoded by Photobacterium_angustum_S14__.RAST.CDS.817.

Genes: Photobacterium_angustum_S14__.RAST.CDS.3945, Photobacterium_angustum_S14__.RAST.CDS.2061, Photobacterium_angustum_S14__.RAST.CDS.817, Photobacterium_angustum_S14__.RAST.CDS.1468, Photobacterium_angustum_S14__.RAST.CDS.147, Photobacterium_angustum_S14__.RAST.CDS.3843, Photobacterium_angustum_S14__.RAST.CDS.2470, Photobacterium_angustum_S14__.RAST.CDS.1227